Glycine biosynthesis in Zymomonas mobilis subsp. mobilis ATCC 10988

Class: Amino-acid biosynthesis. Proteins placed by automatic annotation (unreviewed entries).

Sub-pathway: glycine from L-serine
Step 1 of 1: glycine hydroxymethyltransferase (EC 2.1.2.1). Genes: glyA (Zmob_0130, A0A0H3FVZ6)
  (6R)-5,10-methylene-5,6,7,8-tetrahydrofolate + glycine + H2O = (6S)-5,6,7,8-tetrahydrofolate + L-serine [RHEA:15481]
